FAD biosynthesis in Shimia thalassica

Class: Cofactor biosynthesis. Proteins placed by automatic annotation (unreviewed entries).

Sub-pathway: FAD from FMN
Step 1 of 1: FAD synthase (EC 2.7.7.2); riboflavin kinase (EC 2.7.1.26). Genes: ribF (PH7735_00521, A0A0P1IB57)
  FMN + ATP + H(+) = FAD + diphosphate [RHEA:17237]
  riboflavin + ATP = FMN + ADP + H(+) [RHEA:14357]
